Organism: Macaca mulatta

Ligands in cell-cell communication lists:
1. CTHRC1: listed by ConnectomeDB2025; inferred from the human pair; PMID 18606138
2. SMOC2: listed by ConnectomeDB2025; inferred from the human pair; PMID 30594556
3. WNT1: listed by ConnectomeDB2025; inferred from the human pair; PMID 24873871
4. WNT10B: listed by ConnectomeDB2025; inferred from the human pair; PMID 24873871, 30594556, 33497493
5. WNT11: listed by ConnectomeDB2025; inferred from the human pair; PMID 29717114
6. WNT2: listed by ConnectomeDB2025; inferred from the human pair; PMID 24873871
7. WNT2B: listed by ConnectomeDB2025; inferred from the human pair; PMID 39229119
8. WNT3A: listed by ConnectomeDB2025; inferred from the human pair; PMID 21128903, 21665003, 24873871, 30594556
9. WNT4: listed by ConnectomeDB2025; inferred from the human pair; PMID 15265686, 21541287, 24873871, 31216173
10. WNT5A: listed by ConnectomeDB2025; inferred from the human pair; PMID 21665003, 24873871, 39174501
11. WNT7A: listed by ConnectomeDB2025; inferred from the human pair; PMID 24873871
12. WNT9B: listed by ConnectomeDB2025; inferred from the human pair; PMID 24873871

Receptor: FZD6